Pyridoxal 5'-phosphate salvage in Brevundimonas vancanneytii

Class: Cofactor metabolism. Proteins placed by automatic annotation (unreviewed entries).

Sub-pathway: pyridoxal 5'-phosphate from pyridoxine 5'-phosphate
Step 1 of 1: pyridoxal 5'-phosphate synthase (EC 1.4.3.5). Genes: pdxH (NCTC9239_01710, A0A4P1K6Y3)
  pyridoxine 5'-phosphate + O2 = pyridoxal 5'-phosphate + H2O2 [RHEA:15149]
  pyridoxamine 5'-phosphate + O2 + H2O = pyridoxal 5'-phosphate + H2O2 + NH4(+) [RHEA:15817]
